Pathway: Chlorocyclohexane and chlorobenzene degradation - Microterricola viridarii
KEGG pathway mvd00361
Organism: Microterricola viridarii (Prokaryotes > Bacteria > Actinomycetota > Microterricola)
Projected from a reference pathway through KEGG orthologs, so not all of it need apply to this organism.
Class: Metabolism > Xenobiotics biodegradation and metabolism

Reactions
2,4-Dichlorophenol => 3,5-Dichlorocatechol. 2,4-Dichlorophenol + Oxygen + NADPH + H+ <=> 3,5-Dichlorocatechol + NADP+ + H2O (R03997, EC 1.14.13.20). Catalysed by 2,4-dichlorophenol 6-monooxygenase: AWU67_12435, AWU67_12440.
4-Chlorophenol => 4-Chlorocatechol. 4-Chlorophenol + Oxygen + NADPH + H+ <=> 4-Chlorocatechol + NADP+ + H2O (R05441, EC 1.14.13.20). Catalysed by 2,4-dichlorophenol 6-monooxygenase: AWU67_12435, AWU67_12440.
4-Chlorocatechol => 5-Chloro-2-hydroxymuconic semialdehyde. 4-Chlorocatechol + Oxygen <=> 5-Chloro-2-hydroxymuconic semialdehyde (R05406, EC 1.13.11.2). Catalysed by catechol 2,3-dioxygenase: AWU67_04145, AWU67_16420.
